EMBL GEMs Pseudaminobacter manganicus JH 7: Murein Biosynthesis
Organism: Pseudaminobacter manganicus JH 7
11 reactions and 8 genes.
The model file names no subsystems; reactions are grouped by the subsystem or pathway that their identifiers have in BiGG, VMH, KEGG or MetaCyc, so a group may be only a fragment of its pathway.

reaction | equation | compartment | EC | gene rule | PMID
Murein D,D-carboxypeptidase (murein5p3p) (periplasm) | H2O + Two linked disacharide pentapeptide and tripeptide murein units (uncrosslinked, middle of chain) -> D-Alanine + Two linked disacharide tetrapeptide and tripeptide murein units (uncrosslinked, middle of chain) | periplasm | 3.4.16.4 | WP_080921479.1 or WP_080921926.1 | -
Murein polymerizing transglycosylase | 2 Undecaprenyl-diphospho-N-acetylmuramoyl-(N-acetylglucosamine)-L-ala-D-glu-meso-2,6-diaminopimeloyl-D-ala-D-ala [cytosol] -> 2 H+ [cytosol] + 2 Undecaprenyl diphosphate [cytosol] + Two linked disacharide pentapeptide murein units (uncrosslinked, middle of chain) [periplasm] | several | - | WP_080917568.1 or WP_080917612.1 or WP_080918584.1 or WP_080919061.1 or WP_080919130.1 or (WP_080917568.1 and WP_080921196.1) | -
Murein crosslinking transpeptidase 1A:(A2pm->D-ala) (periplasm) | Two linked disacharide pentapeptide murein units (uncrosslinked, middle of chain) -> D-Alanine + Two disacharide linked murein units, pentapeptide crosslinked tetrapeptide (A2pm->D-ala) (middle of chain) | periplasm | - | WP_080919061.1 | -
Murein D,D-carboxypeptidase (murein5px4p) (periplasm) | H2O + Two disacharide linked murein units, pentapeptide crosslinked tetrapeptide (A2pm->D-ala) (middle of chain) -> D-Alanine + Two disacharide linked murein units, tetrapeptide corsslinked tetrapeptide (A2pm->D-ala) (middle of chain) | periplasm | 3.4.16.4 | WP_080921479.1 or WP_080921926.1 | -
Murein crosslinking transpeptidase 1B:(A2pm->A2pm) (periplasm) | Two linked disacharide pentapeptide murein units (uncrosslinked, middle of chain) -> D-Alanyl-D-alanine + Two disacharide linked murein units, pentapeptide corsslinked tripeptide (A2pm->A2pm) (middle of chain) | periplasm | - | WP_080919061.1 | -
Murein L,D-carboxypeptidase (murein5px3p) (periplasm) | H2O + Two disacharide linked murein units, pentapeptide corsslinked tripeptide (A2pm->A2pm) (middle of chain) -> D-Alanyl-D-alanine + Two disacharide linked murein units, tripeptide crosslinked tripeptide (A2pm->A2pm) (middle of chain) | periplasm | 3.4.17.13 | - | -
Murein D,D-carboxypeptidase (murein5p5p) (periplasm) | H2O + Two linked disacharide pentapeptide murein units (uncrosslinked, middle of chain) -> D-Alanine + Two linked disacharide pentapeptide and tetrapeptide murein units (uncrosslinked, middle of chain) | periplasm | 3.4.16.4 | WP_080921479.1 or WP_080921926.1 | -
Murein D,D-carboxypeptidase (murein5p4p) (periplasm) | H2O + Two linked disacharide pentapeptide and tetrapeptide murein units (uncrosslinked, middle of chain) -> D-Alanine + Two linked disacharide tetrapeptide murein units (uncrosslinked, middle of chain) | periplasm | 3.4.16.4 | WP_080921479.1 or WP_080921926.1 | -
Murein polymerizing transglycosylase 2 (three linked units) | Undecaprenyl-diphospho-N-acetylmuramoyl-(N-acetylglucosamine)-L-ala-D-glu-meso-2,6-diaminopimeloyl-D-ala-D-ala [cytosol] + Two linked disacharide pentapeptide murein units (uncrosslinked, middle of chain) [periplasm] -> H+ [cytosol] + Undecaprenyl diphosphate [cytosol] + Three linked disacharide pentapeptide murein units (uncrosslinked, middle of chain) [periplasm] | several | - | WP_080917568.1 or WP_080919061.1 or (WP_080917568.1 and WP_080921196.1) | -
Murein crosslinking transpeptidase 1A:(A2pm->D-ala) (periplasm) | Three linked disacharide pentapeptide murein units (uncrosslinked, middle of chain) -> 2 D-Alanine + Three disacharide linked murein units (pentapeptide crosslinked tetrapeptide (A2pm->D-ala) tetrapeptide corsslinked tetrapeptide (A2pm->D-ala)) (middle of chain) | periplasm | - | WP_080919061.1 | -
Murein D,D-carboxypeptidase (murein5px4px4p) (periplasm) | H2O + Three disacharide linked murein units (pentapeptide crosslinked tetrapeptide (A2pm->D-ala) tetrapeptide corsslinked tetrapeptide (A2pm->D-ala)) (middle of chain) -> D-Alanine + Three disacharide linked murein units (tetrapeptide crosslinked tetrapeptide (A2pm->D-ala) & tetrapeptide corsslinked tetrapeptide (A2pm->D-ala)) (middle of chain) | periplasm | 3.4.16.4 | WP_080921479.1 or WP_080921926.1 | -